Galactose metabolism - Acididesulfobacillus acetoxydans
KEGG pathway aacx00052
Organism: Acididesulfobacillus acetoxydans (Prokaryotes > Bacteria > Clostridia > Acididesulfobacillus)
Genes are placed on KEGG's reference pathway by orthology. The organism may not use every step.
Class: Metabolism > Carbohydrate metabolism

## Galactose degradation, Leloir pathway, galactose => alpha-D-glucose-1P (module M00632, complete in this genome)
Step 1: D-Galactose <=> alpha-D-Galactose (R10619, EC 5.1.3.3). Catalysed by aldose 1-epimerase: DEACI_1456.
Step 2: alpha-D-Galactose => alpha-D-Galactose 1-phosphate. ATP + alpha-D-Galactose <=> ADP + alpha-D-Galactose 1-phosphate (R01092, EC 2.7.1.6). Catalysed by galactokinase: DEACI_2064.
Step 3: alpha-D-Galactose 1-phosphate + UDP-glucose <=> UDP-alpha-D-galactose + D-Glucose 1-phosphate. UDP-glucose + alpha-D-Galactose 1-phosphate <=> D-Glucose 1-phosphate + UDP-alpha-D-galactose (R00955, EC 2.7.7.12). Catalysed by UDPglucose--hexose-1-phosphate uridylyltransferase: DEACI_2063.
Step 4: UDP-alpha-D-galactose <=> UDP-glucose. UDP-glucose <=> UDP-alpha-D-galactose (R00291, EC 5.1.3.2). Catalysed by UDP-glucose 4-epimerase: DEACI_2065, DEACI_2861, DEACI_3983.

## Further reactions
D-Tagatose 6-phosphate <=> D-Tagatose 1,6-bisphosphate. D-Tagatose 6-phosphate + ATP <=> D-Tagatose 1,6-bisphosphate + ADP (R03236, EC 2.7.1.11, 2.7.1.144). Catalysed by 6-phosphofructokinase 1: DEACI_1909; tagatose 6-phosphate kinase: DEACI_1559; ATP-dependent phosphofructokinase / diphosphate-dependent phosphofructokinase: DEACI_3086, DEACI_3873, DEACI_3899, DEACI_1407.
D-Tagatose 1,6-bisphosphate <=> Glycerone phosphate + D-Glyceraldehyde 3-phosphate (R01069, EC 4.1.2.40). Catalysed by tagatose 1,6-diphosphate aldolase GatY/KbaY: DEACI_1561, DEACI_3904.
D-Tagatose 6-phosphate <=> D-Tagatose 1,6-bisphosphate. CTP + D-Tagatose 6-phosphate <=> CDP + D-Tagatose 1,6-bisphosphate (R03237, EC 2.7.1.11). Catalysed by 6-phosphofructokinase 1: DEACI_1909.
D-Tagatose 6-phosphate <=> D-Tagatose 1,6-bisphosphate. UTP + D-Tagatose 6-phosphate <=> UDP + D-Tagatose 1,6-bisphosphate (R03238, EC 2.7.1.11). Catalysed by 6-phosphofructokinase 1: DEACI_1909.
D-Tagatose 6-phosphate <=> D-Tagatose 1,6-bisphosphate. ITP + D-Tagatose 6-phosphate <=> IDP + D-Tagatose 1,6-bisphosphate (R03239, EC 2.7.1.11). Catalysed by 6-phosphofructokinase 1: DEACI_1909.
Galactitol => Galactitol 1-phosphate. Galactitol + Protein N(pi)-phospho-L-histidine <=> Galactitol 1-phosphate + Protein histidine (R05570, EC 2.7.1.200). Catalysed by galactitol PTS system EIIA component: DEACI_1543; galactitol PTS system EIIB component: DEACI_1545; galactitol PTS system EIIC component: DEACI_1546.
Lactose => alpha-D-Glucose + D-Galactose. Lactose + H2O <=> alpha-D-Glucose + D-Galactose (R01678, EC 3.2.1.23). Catalysed by beta-galactosidase: DEACI_3738.
alpha-D-Glucose <=> alpha-D-Glucose 6-phosphate. ATP + alpha-D-Glucose <=> ADP + alpha-D-Glucose 6-phosphate (R01786, EC 2.7.1.2). Catalysed by glucokinase: DEACI_0663.
Galactan => D-Galactose. Galactan + H2O <=> D-Galactose + Galactan (R01105, EC 3.2.1.23). Catalysed by beta-galactosidase: DEACI_3738.
Sucrose => D-Glucose + D-Fructose. Sucrose + H2O <=> D-Fructose + D-Glucose (R00801, EC 3.2.1.10, 3.2.1.20). Catalysed by oligo-1,6-glucosidase: DEACI_3912, DEACI_1039; alpha-glucosidase: DEACI_2146.
D-Glucose 1-phosphate <=> UDP-glucose. UTP + D-Glucose 1-phosphate <=> Diphosphate + UDP-glucose (R00289, EC 2.7.7.9). Catalysed by UTP--glucose-1-phosphate uridylyltransferase: DEACI_0267.
D-Glucose 1-phosphate <=> alpha-D-Glucose 6-phosphate (R00959, EC 5.4.2.2). Catalysed by phosphoglucomutase: DEACI_2489; phosphomannomutase / phosphoglucomutase: DEACI_0887.

## Modules complete in this genome
Galactose degradation, Leloir pathway, galactose => alpha-D-glucose-1P (M00632)
UDP-Gal biosynthesis, Gal => UDP-Gal (M00554)
